Organism: Solanum lycopersicum
Source: MapMan bin assignment (PLAZA 5.0)

Component (1):
- LOC101255760 (protein HIRA)

Component UBN (1):
LOC101258212

Component CABIN1 (1):
- Solyc08g066010.2

MapMan bin: Chromatin organisation > histone chaperone activities > HIRA histone chaperone complex
Identifier: 12.2.3
Parent bin: Chromatin organisation > histone chaperone activities
Child terms with annotated genes: Chromatin organisation > histone chaperone activities > HIRA histone chaperone complex > component HIRA (1); Chromatin organisation > histone chaperone activities > HIRA histone chaperone complex > component UBN (1); Chromatin organisation > histone chaperone activities > HIRA histone chaperone complex > component CABIN1 (1)
